Organism: Aureobasidium pullulans EXF-150. Proteins placed by automatic annotation (unreviewed entries).

Sub-pathway: betaine aldehyde from choline (monooxygenase route)
Step 1 of 1: choline monooxygenase (EC 1.14.15.7). Genes: M438DRAFT_360509 (A0A074WYW3), M438DRAFT_342223 (A0A074XT47), M438DRAFT_350517 (A0A074XU49)
  choline + 2 reduced [2Fe-2S]-[ferredoxin] + O2 + 2 H(+) = betaine aldehyde hydrate + 2 oxidized [2Fe-2S]-[ferredoxin] + H2O [RHEA:17769]

Pathway: betaine biosynthesis via choline pathway (amine and polyamine biosynthesis) in Aureobasidium pullulans EXF-150.
